Exopolysaccharide biosynthesis - Thiocapsa sp. M50B4
KEGG pathway thim00543
Organism: Thiocapsa sp. M50B4 (Prokaryotes > Bacteria > other Gammaproteobacteria > Thiocapsa)
Derived from the reference map by orthology, which does not show that the pathway is active here.
Class: Metabolism > Glycan biosynthesis and metabolism

[Genes]
KFB96_24715: glycosyltransferase family 4 protein [K03208]
KFB96_24095: undecaprenyl-phosphate alpha-N-acetylglucosaminyl 1-phosphate transferase [K02851; EC 2.7.8.33, 2.7.8.35]
KFB96_06595: TDP-N-acetylfucosamine:lipid II N-acetylfucosaminyltransferase [K12582; EC 2.4.1.325]
cysE (KFB96_20870): serine O-acetyltransferase [K00640; EC 2.3.1.30]
KFB96_19585: polysaccharide pyruvyl transferase family protein [K13665]
